Lipoic acid metabolism - Dolosigranulum savutiense
KEGG pathway dst00785
Organism: Dolosigranulum savutiense (Prokaryotes > Bacteria > Bacilli > Dolosigranulum)
Projected from a reference pathway through KEGG orthologs, so not all of it need apply to this organism.
Only part of this genome's gene assignments is listed here.
Class: Metabolism > Metabolism of cofactors and vitamins

Glycine cleavage system (module M00621, partly present):
Step 1: Glycine + Lipoylprotein <=> [Protein]-S8-aminomethyldihydrolipoyllysine + CO2 (R03425, EC 1.4.4.2). Catalysed by glycine cleavage system P protein (glycine dehydrogenase) subunit 1: gcvPA (VUQ06_00360).
Step 2: [Protein]-S8-aminomethyldihydrolipoyllysine + Tetrahydrofolate <=> Dihydrolipoylprotein + 5,10-Methylenetetrahydrofolate + Ammonia (R04125, EC 2.1.2.10). Catalysed by glycine cleavage system T protein (aminomethyltransferase): gcvT (VUQ06_00370).
Step 3: Dihydrolipoylprotein <=> Lipoylprotein. Dihydrolipoylprotein + NAD+ <=> Lipoylprotein + NADH + H+ (R03815, EC 1.8.1.4). Catalysed by dihydrolipoyl dehydrogenase: lpdA (VUQ06_01485), lpdA (VUQ06_07150).
Step 4: From the substrate of step 2: Glycine + Tetrahydrofolate => Ammonia + 5,10-Methylenetetrahydrofolate. Glycine + Tetrahydrofolate + NAD+ <=> 5,10-Methylenetetrahydrofolate + Ammonia + CO2 + NADH + H+ (R01221, EC 1.4.1.27). Catalysed by glycine cleavage system P protein (glycine dehydrogenase) subunit 1: gcvPA; dihydrolipoyl dehydrogenase: lpdA; glycine cleavage system T protein (aminomethyltransferase): gcvT.

Lipoic acid biosynthesis, plants and bacteria, octanoyl-ACP => dihydrolipoyl-E2/H (module M00881, partly present):
Step 1: Octanoyl-[acp] => [Lipoyl-carrier protein E2]-N6-octanoyl-L-lysine. Reaction R12427.
Step 2: [Lipoyl-carrier protein E2]-N6-octanoyl-L-lysine => Enzyme N6-(dihydrolipoyl)lysine. [Lipoyl-carrier protein E2]-N6-octanoyl-L-lysine + [Fe-S] cluster scaffold protein carrying a [4Fe-4S]2+ cluster + 2 S-Adenosyl-L-methionine + 2 Reduced [2Fe-2S] ferredoxin + 8 H+ <=> Enzyme N6-(dihydrolipoyl)lysine + [Fe-S] cluster scaffold protein + 2 Hydrogen sulfide + 4 Fe2+ + 2 L-Methionine + 2 5'-Deoxyadenosine + 2 Oxidized [2Fe-2S] ferredoxin (R12423, EC 2.8.1.8). Catalysed by lipoyl synthase: lipA (VUQ06_01650).
Step 3: From the substrate of step 1: Octanoyl-[acp] => [Glycine cleavage system H]-N6-octanoyl-L-lysine. Reaction R12428.
Step 4: [Glycine cleavage system H]-N6-octanoyl-L-lysine => Dihydrolipoylprotein. [Glycine cleavage system H]-N6-octanoyl-L-lysine + [Fe-S] cluster scaffold protein carrying a [4Fe-4S]2+ cluster + 2 S-Adenosyl-L-methionine + 2 Reduced [2Fe-2S] ferredoxin + 8 H+ <=> Dihydrolipoylprotein + [Fe-S] cluster scaffold protein + 2 Hydrogen sulfide + 4 Fe2+ + 2 L-Methionine + 2 5'-Deoxyadenosine + 2 Oxidized [2Fe-2S] ferredoxin (R12424, EC 2.8.1.8). Catalysed by lipoyl synthase: lipA.

Further reactions:
  Pyruvate + Thiamin diphosphate => 2-(alpha-Hydroxyethyl)thiamine diphosphate. Pyruvate + Thiamin diphosphate <=> 2-(alpha-Hydroxyethyl)thiamine diphosphate + CO2 (R00014, EC 1.2.4.1). Catalysed by pyruvate dehydrogenase E1 component subunit alpha: pdhA (VUQ06_07135); pyruvate dehydrogenase E1 component subunit beta: VUQ06_07140.
  2-(alpha-Hydroxyethyl)thiamine diphosphate + Enzyme N6-(lipoyl)lysine <=> [Dihydrolipoyllysine-residue acetyltransferase] S-acetyldihydrolipoyllysine + Thiamin diphosphate (R03270, EC 1.2.4.1). Catalysed by pyruvate dehydrogenase E1 component subunit alpha: pdhA; pyruvate dehydrogenase E1 component subunit beta: VUQ06_07140.
  Enzyme N6-(dihydrolipoyl)lysine <=> Enzyme N6-(lipoyl)lysine. Enzyme N6-(dihydrolipoyl)lysine + NAD+ <=> Enzyme N6-(lipoyl)lysine + NADH + H+ (R07618, EC 1.8.1.4). Catalysed by dihydrolipoyl dehydrogenase: lpdA.
  Links Thiamin diphosphate + 3-Methyl-2-oxobutanoic acid and 2-Methyl-1-hydroxypropyl-ThPP. 3-Methyl-2-oxobutanoic acid + Thiamin diphosphate <=> 2-Methyl-1-hydroxypropyl-ThPP + CO2 (R07599, EC 1.2.4.4). Catalysed by 2-oxoisovalerate dehydrogenase E1 component subunit alpha: VUQ06_01480.
  Links 2-Methyl-1-hydroxypropyl-ThPP + Enzyme N6-(lipoyl)lysine and Thiamin diphosphate + [Dihydrolipoyllysine-residue (2-methylpropanoyl)transferase] S-(2-methylpropanoyl)dihydrolipoyllysine. 2-Methyl-1-hydroxypropyl-ThPP + Enzyme N6-(lipoyl)lysine <=> [Dihydrolipoyllysine-residue (2-methylpropanoyl)transferase] S-(2-methylpropanoyl)dihydrolipoyllysine + Thiamin diphosphate (R07600, EC 1.2.4.4). Catalysed by 2-oxoisovalerate dehydrogenase E1 component subunit alpha: VUQ06_01480.
  Links Thiamin diphosphate + 4-Methyl-2-oxopentanoate and 3-Methyl-1-hydroxybutyl-ThPP. 4-Methyl-2-oxopentanoate + Thiamin diphosphate <=> 3-Methyl-1-hydroxybutyl-ThPP + CO2 (R07601, EC 1.2.4.4). Catalysed by 2-oxoisovalerate dehydrogenase E1 component subunit alpha: VUQ06_01480.
  Links 3-Methyl-1-hydroxybutyl-ThPP + Enzyme N6-(lipoyl)lysine and Thiamin diphosphate + [Dihydrolipoyllysine-residue (2-methylpropanoyl)transferase] S-(3-methylbutanoyl)dihydrolipoyllysine. 3-Methyl-1-hydroxybutyl-ThPP + Enzyme N6-(lipoyl)lysine <=> [Dihydrolipoyllysine-residue (2-methylpropanoyl)transferase] S-(3-methylbutanoyl)dihydrolipoyllysine + Thiamin diphosphate (R07602, EC 1.2.4.4). Catalysed by 2-oxoisovalerate dehydrogenase E1 component subunit alpha: VUQ06_01480.
  Links Thiamin diphosphate + (S)-3-Methyl-2-oxopentanoic acid and 2-Methyl-1-hydroxybutyl-ThPP. (S)-3-Methyl-2-oxopentanoic acid + Thiamin diphosphate <=> 2-Methyl-1-hydroxybutyl-ThPP + CO2 (R07603, EC 1.2.4.4). Catalysed by 2-oxoisovalerate dehydrogenase E1 component subunit alpha: VUQ06_01480.
  Links 2-Methyl-1-hydroxybutyl-ThPP + Enzyme N6-(lipoyl)lysine and Thiamin diphosphate + [Dihydrolipoyllysine-residue (2-methylpropanoyl)transferase] S-(2-methylbutanoyl)dihydrolipoyllysine. 2-Methyl-1-hydroxybutyl-ThPP + Enzyme N6-(lipoyl)lysine <=> [Dihydrolipoyllysine-residue (2-methylpropanoyl)transferase] S-(2-methylbutanoyl)dihydrolipoyllysine + Thiamin diphosphate (R07604, EC 1.2.4.4). Catalysed by 2-oxoisovalerate dehydrogenase E1 component subunit alpha: VUQ06_01480.
  (R)-Lipoate => Lipoyl-AMP. ATP + (R)-Lipoate <=> Diphosphate + Lipoyl-AMP (R07770, EC 6.3.1.20). Catalysed by lipoate---protein ligase: VUQ06_06465.
  Octanoic acid => [Lipoyl-carrier protein E2]-N6-octanoyl-L-lysine. ATP + Octanoic acid + Lipoyl-carrier protein E2 <=> [Lipoyl-carrier protein E2]-N6-octanoyl-L-lysine + AMP + Diphosphate (R12429, EC 6.3.1.20). Catalysed by lipoate---protein ligase: VUQ06_06465.
  (R)-Lipoate => Lipoylprotein. ATP + (R)-Lipoate + Glycine cleavage system H <=> Lipoylprotein + AMP + Diphosphate (R12433, EC 6.3.1.20). Catalysed by lipoate---protein ligase: VUQ06_06465.
  Dihydrolipoate => Dihydrolipoyl-AMP. ATP + Dihydrolipoate <=> Dihydrolipoyl-AMP + Diphosphate (R12434). Catalysed by lipoate---protein ligase: VUQ06_06465.
  (R)-Lipoate => Enzyme N6-(lipoyl)lysine. ATP + (R)-Lipoate + Lipoyl-carrier protein E2 <=> Enzyme N6-(lipoyl)lysine + AMP + Diphosphate (R12449, EC 6.3.1.20). Catalysed by lipoate---protein ligase: VUQ06_06465.
